EMBL GEMs Thiohalomonas denitrificans HLD2: Glycolysis / Gluconeogenesis
Organism: Thiohalomonas denitrificans HLD2
21 reactions and 35 genes.
The model file names no subsystems; reactions are grouped by the subsystem or pathway that their identifiers have in BiGG, VMH, KEGG or MetaCyc, so a group may be only a fragment of its pathway.

reaction | equation | compartment | EC | gene rule | PMID
ALCD2y: Alcohol dehydrogenase (ethanol, NADP) | Ethanol + NADP+ <=> Acetaldehyde + H+ + NADPH | cytosol | 1.1.1.1, 1.1.1.184, 1.1.1.2 | WP_092997485.1 | -
ENO: Enolase | D-Glycerate 2-phosphate <=> H2O + Phosphoenolpyruvate | cytosol | 4.2.1.11 | WP_092994074.1 | -
PYK: Pyruvate kinase | ADP + H+ + Phosphoenolpyruvate => ATP + Pyruvate | cytosol | 2.7.1.40 | WP_092995530.1 or WP_092996770.1 | -
PDH: Pyruvate dehydrogenase | CoA + NAD+ + Pyruvate => Acetyl-CoA + CO2 + NADH | cytosol | 2.3.1.12 | WP_092994618.1 and WP_092994716.1 and WP_092994719.1 | -
POR_syn: Pyruvate-ferredoxin oxidoreductase | CoA + Pyruvate + 2 Oxidized ferredoxin => Acetyl-CoA + CO2 + H+ + 2 Reduced ferredoxin | cytosol | 1.2.7.1, 1.2.7.11 | WP_092994612.1 | -
PPS: Phosphoenolpyruvate synthase | ATP + H2O + Pyruvate => AMP + 2 H+ + Phosphoenolpyruvate + Phosphate | cytosol | 2.7.9.2 | WP_092991461.1 or WP_092993806.1 or WP_092999390.1 | -
HEX1: Hexokinase (D-glucose:ATP) | ATP + D-Glucose => ADP + D-Glucose 6-phosphate + H+ | cytosol | 2.7.1.2 | WP_092995310.1 | -
PGI: Glucose-6-phosphate isomerase | D-Glucose 6-phosphate <=> D-Fructose 6-phosphate | cytosol | 5.3.1.9 | WP_092993626.1 | -
PFK: Phosphofructokinase | ATP + D-Fructose 6-phosphate => ADP + D-Fructose 1,6-bisphosphate + H+ | cytosol | 2.7.1.11 | WP_092994167.1 or (WP_092994167.1 and WP_092994750.1) | -
FBA: Fructose-bisphosphate aldolase | D-Fructose 1,6-bisphosphate <=> Dihydroxyacetone phosphate + Glyceraldehyde 3-phosphate | cytosol | 4.1.2.13 | WP_092993656.1 or WP_092996767.1 | -
TPI: Triose-phosphate isomerase | Dihydroxyacetone phosphate <=> Glyceraldehyde 3-phosphate | cytosol | 5.3.1.1 | WP_092991642.1 | -
GAPD: Glyceraldehyde-3-phosphate dehydrogenase | Glyceraldehyde 3-phosphate + NAD+ + Phosphate <=> 3-Phospho-D-glyceroyl phosphate + H+ + NADH | cytosol | 1.2.1.59 | WP_092996776.1 | -
PGK: Phosphoglycerate kinase | 3-Phospho-D-glycerate + ATP <=> 3-Phospho-D-glyceroyl phosphate + ADP | cytosol | 2.7.2.3 | WP_092996773.1 | -
FBP: Fructose-bisphosphatase | D-Fructose 1,6-bisphosphate + H2O => D-Fructose 6-phosphate + Phosphate | cytosol | 3.1.3.11 | WP_092998427.1 | -
PGM: Phosphoglycerate mutase | D-Glycerate 2-phosphate <=> 3-Phospho-D-glycerate | cytosol | 5.4.2.12 | WP_092991365.1 or WP_092998124.1 or WP_092998357.1 or WP_092999240.1 | -
GLBRAN2: 1,4-alpha-glucan branching enzyme (glycogen -> bglycogen) | Glycogen => Branching glycogen | cytosol | 2.4.1.18 | WP_092993630.1 or WP_092995365.1 | -
GLCP2: Glycogen phosphorylase | Branching glycogen + Phosphate => D-Glucose 1-phosphate | cytosol | 2.4.1.1 | WP_092998628.1 | -
GLGC: Glucose-1-phosphate adenylyltransferase | ATP + D-Glucose 1-phosphate + H+ => ADPglucose + Diphosphate | cytosol | 2.7.7.27 | WP_092993633.1 or WP_092993854.1 | -
GLCS1: Glycogen synthase (ADPGlc) | ADPglucose => ADP + Glycogen + H+ | cytosol | 2.4.1.21 | WP_092993617.1 or WP_092998588.1 | -
GLCP: Glycogen phosphorylase | Glycogen + Phosphate => D-Glucose 1-phosphate | cytosol | - | WP_092993374.1 or WP_092995365.1 or WP_092996498.1 or WP_092998628.1 | -
GLDBRAN2: Glycogen debranching enzyme (bglycogen -> glycogen) | Branching glycogen => Glycogen | cytosol | 2.4.1.18 | WP_092997560.1 | -